Threonine biosynthesis in Microbacter sp. GSS18

Genome GCA_029319145.1 (Bacteroidota); 3 of 3 orthologous groups present.

- ThrB, Homoserine kinase (COG0083; EC 2.7.1.39): P0L94_07790 (WES65964.1, 315 aa)
  L-homoserine + ATP = O-phospho-L-homoserine + ADP + H(+)
- SrkA, Homoserine kinase (COG2334; EC 2.7.1.39): P0L94_02060 (WES64866.1, 958 aa)
  L-homoserine + ATP = O-phospho-L-homoserine + ADP + H(+)
- ThrC, Threonine synthase (COG0498; EC 4.2.3.1): P0L94_07795 (WES65965.1, 362 aa)
  O-phospho-L-homoserine + H2O = L-threonine + phosphate
